Path2Models BMID000000142359: Polyketide sugar unit biosynthesis
Organism: Fervidicoccus fontis (strain DSM 19380 / VKM B-2539 / Kam940)
1 reaction and 1 gene.
The model assigns no subsystems; reactions are grouped by the KEGG pathway of their KEGG reaction, so a group may be only a fragment of its pathway. Arrows are two-way because the pipeline did not curate directions.

reaction | equation | compartment | EC | gene rule | PMID
dTTP:alpha-D-glucose-1-phosphate thymidylyltransferase | H(+) + diphosphate(3-) + dTDP-alpha-D-glucose <=> H(+) + dTTP(3-) + alpha-D-glucose 1-phosphate(2-) | intracellular | 2.7.7.24, 2.7.7.33 | FFONT_RS05145 | -